Phospholipid metabolism in Kutzneria kofuensis

Class: Lipid metabolism. Proteins placed by automatic annotation (unreviewed entries).

Other members. Genes: BJ998_000185 (A0A7W9KAF5), BJ998_005457 (A0A7W9NJE9)
